AMP biosynthesis via de novo pathway in Ammoniphilus oxalaticus

Class: Purine metabolism. Proteins placed by automatic annotation (unreviewed entries).

Sub-pathway: AMP from IMP
Step 1 of 2: adenylosuccinate synthase (EC 6.3.4.4). Genes: purA (BEP19_11710, A0A419SGN3)
  IMP + L-aspartate + GTP = N(6)-(1,2-dicarboxyethyl)-AMP + GDP + phosphate + 2 H(+) [RHEA:15753]
Step 2 of 2: adenylosuccinate lyase (EC 4.3.2.2). Genes: BEP19_15560 (A0A419SDY0)
  N(6)-(1,2-dicarboxyethyl)-AMP = fumarate + AMP [RHEA:16853]
  (2S)-2-[5-amino-1-(5-phospho-beta-D-ribosyl)imidazole-4-carboxamido]succinate = 5-amino-1-(5-phospho-beta-D-ribosyl)imidazole-4-carboxamide + fumarate [RHEA:23920]
